Protein homeostasis > protein quality control > ER Quality Control (ERQC) machinery > BiP chaperone system > co-chaperone (ERdj3a)
Oryza sativa Japonica Group, MapMan bin assignment (MapMan store resource 541)

Identifier: 19.1.1.2.2
Parent bin: Protein homeostasis > protein quality control > ER Quality Control (ERQC) machinery > BiP chaperone system

Genes assigned to this bin (1):
- LOC_Os03g18200
